Organism: Desulfovibrio porci. Proteins placed by automatic annotation (unreviewed entries).

Other members. Genes: acpP (FYJ44_01200, A0A6L5XHU6)

Pathway: KDO(2)-lipid A biosynthesis (glycolipid biosynthesis) in Desulfovibrio porci.
